# O-Antigen nucleotide sugar biosynthesis - Helcobacillus massiliensis
KEGG pathway hmm00541
Organism: Helcobacillus massiliensis (Prokaryotes > Bacteria > Actinomycetota > Helcobacillus)
Projected from a reference pathway through KEGG orthologs, so not all of it need apply to this organism.
Class: Metabolism > Glycan biosynthesis and metabolism

The O-antigen is a repetitive glycan polymer with a repeat unit of two to six sugar residues, and comprises the outermost and immunogenic domain of the lipopolysaccharide (map00540). Most of the sugar residues are derived from nucleotide sugars and the genes for their biosynthesis seem to be well conserved among Gram-negative bacterial species. They include UDP-sugars synthesized from Glc-1P via UDP-Glc or from GlcNAc-1P via UDP-GlcNAc, GDP-sugars synthesized from Fru-6P via GDP-Man, and dTDP-sugars and CDP-sugars synthesized from Glc-1P via dTDP-Glc and CDP-Glc, respectively. CMP-sugars are also synthesized from UDP-GlcNAc. The O-antigen nucleotide sugar biosynthesis genes often form gene clusters with glycosyltransferase genes and other processing genes such as for translocation and polymerization.

## dTDP-L-Rha biosynthesis, Glc-1P => dTDP-L-Rha (module M00793, complete in this genome)
Step 1: D-Glucose 1-phosphate => dTDP-glucose. dTTP + D-Glucose 1-phosphate <=> Diphosphate + dTDP-glucose (R02328, EC 2.7.7.24). Catalysed by glucose-1-phosphate thymidylyltransferase: rfbA (R3I40_08940).
Step 2: dTDP-glucose => dTDP-4-oxo-6-deoxy-D-glucose. dTDP-glucose <=> dTDP-4-oxo-6-deoxy-D-glucose + H2O (R06513, EC 4.2.1.46). Catalysed by dTDP-glucose 4,6-dehydratase: rfbB (R3I40_08935).
Step 3: dTDP-4-oxo-6-deoxy-D-glucose <=> dTDP-4-dehydro-beta-L-rhamnose (R06514, EC 5.1.3.13). Catalysed by dTDP-4-dehydrorhamnose 3,5-epimerase/reductase: R3I40_08930.
Step 4: dTDP-4-dehydro-beta-L-rhamnose => dTDP-L-rhamnose. dTDP-L-rhamnose + NADP+ <=> dTDP-4-dehydro-beta-L-rhamnose + NADPH + H+ (R02777, EC 1.1.1.133). Catalysed by dTDP-4-dehydrorhamnose 3,5-epimerase/reductase: R3I40_08930.

## Further reactions
- UDP-glucose => UDP-glucuronate. UDP-glucose + H2O + 2 NAD+ <=> UDP-glucuronate + 2 NADH + 2 H+ (R00286, EC 1.1.1.22). Catalysed by UDPglucose 6-dehydrogenase: R3I40_00425.
- UDP-2-acetamido-3-amino-2,3-dideoxy-alpha-D-glucuronate => UDP-2,3-diacetamido-2,3-dideoxy-alpha-D-glucuronate. Acetyl-CoA + UDP-2-acetamido-3-amino-2,3-dideoxy-alpha-D-glucuronate <=> CoA + UDP-2,3-diacetamido-2,3-dideoxy-alpha-D-glucuronate (R10100, EC 2.3.1.201). Catalysed by UDP-2-acetamido-3-amino-2,3-dideoxy-glucuronate N-acetyltransferase: R3I40_02445.
- UDP-N-acetyl-alpha-D-glucosamine <=> UDP-N-acetyl-D-mannosamine (R00420, EC 5.1.3.14). Catalysed by UDP-N-acetylglucosamine 2-epimerase (non-hydrolysing): wecB (R3I40_02505).
- D-Mannose 1-phosphate <=> GDP-mannose. GTP + D-Mannose 1-phosphate <=> Diphosphate + GDP-mannose (R00885, EC 2.7.7.13). Catalysed by mannose-1-phosphate guanylyltransferase: R3I40_02330.
- D-Glucose 1-phosphate <=> UDP-glucose. UTP + D-Glucose 1-phosphate <=> Diphosphate + UDP-glucose (R00289, EC 2.7.7.9). Catalysed by UTP--glucose-1-phosphate uridylyltransferase: R3I40_05640.
- N-Acetyl-alpha-D-glucosamine 1-phosphate => UDP-N-acetyl-alpha-D-glucosamine. UTP + N-Acetyl-alpha-D-glucosamine 1-phosphate <=> Diphosphate + UDP-N-acetyl-alpha-D-glucosamine (R00416, EC 2.7.7.23). Catalysed by bifunctional UDP-N-acetylglucosamine pyrophosphorylase / glucosamine-1-phosphate N-acetyltransferase: glmU (R3I40_05985).

## Other genes on the map
- galE (R3I40_01080): UDP-glucose 4-epimerase GalE [K01784; EC 5.1.3.2]
- glf (R3I40_02550): UDP-galactopyranose mutase [K01854; EC 5.4.99.9]
- manA (R3I40_11055): mannose-6-phosphate isomerase, class I [K01809; EC 5.3.1.8]
- R3I40_02380: phospho-sugar mutase [K01840; EC 5.4.2.8]
- R3I40_02605: phosphomannomutase/phosphoglucomutase [K01840; EC 5.4.2.8]

## Compounds on the reference map, across all species
UDP-glucose; UDP-N-acetyl-alpha-D-glucosamine; UDP-alpha-D-galactose; D-Fructose 6-phosphate; GDP-mannose; D-Glucose 1-phosphate; CMP-N-acetylneuraminate; UDP-glucuronate; UDP-N-acetyl-D-galactosamine; N-Acetylneuraminate; D-Mannose 6-phosphate; GDP-L-fucose; CDP-glucose; UDP-D-galacturonate; D-Mannose 1-phosphate; N-Acetyl-D-mannosamine; dTDP-4-dehydro-beta-L-rhamnose; dTDP-glucose; UDP-N-acetyl-D-mannosamine; CDP-4-dehydro-6-deoxy-D-glucose; GDP-4-dehydro-6-deoxy-D-mannose; CDP-abequose; UDP-L-iduronate; GDP-6-deoxy-D-talose; GDP-6-deoxy-D-mannose; dTDP-6-deoxy-beta-L-talose; dTDP-L-rhamnose; CDP-3,6-dideoxy-D-glucose; CDP-3,6-dideoxy-D-mannose; UDP-alpha-D-galactofuranose; dTDP-4-amino-4,6-dideoxy-D-glucose; CDP-4-dehydro-3,6-dideoxy-D-glucose; dTDP-4-amino-4,6-dideoxy-D-galactose; N-Acetyl-alpha-D-glucosamine 1-phosphate; UDP-N-acetyl-2-amino-2-deoxy-D-glucuronate; UDP-2-acetamido-4-dehydro-2,6-dideoxyglucose; UDP-2-acetamido-4-amino-2,4,6-trideoxy-alpha-D-glucose; dTDP-4-acetamido-4,6-dideoxy-D-glucose; UDP-N-acetyl-D-mannosaminouronate; dTDP-D-fucose; dTDP-4-oxo-6-deoxy-D-glucose; dTDP-3-oxo-6-deoxy-D-glucose; dTDP-3-amino-3,6-dideoxy-D-glucose; UDP-N-acetyl-D-galactosaminuronic acid; CDP-4-dehydro-3,6-dideoxy-D-glucose epimer; CDP-ascarylose; UDP-2,3-diacetamido-2,3-dideoxy-alpha-D-glucuronate; UDP-2,3-diacetamido-2,3-dideoxy-alpha-D-mannuronate; UDP-2-acetamido-2,6-dideoxy-beta-L-arabino-hexos-4-ulose; dTDP-3-amino-3,6-dideoxy-alpha-D-galactopyranose; dTDP-3-dehydro-6-deoxy-alpha-D-galactopyranose; UDP-4-amino-4,6-dideoxy-N-acetyl-beta-L-altrosamine; UDP-2,4-bis(acetamido)-2,4,6-trideoxy-beta-L-altropyranose; 2,4-Bis(acetamido)-2,4,6-trideoxy-beta-L-altropyranose; Pseudaminic acid; CMP-pseudaminic acid; dTDP-3-acetamido-3,6-dideoxy-alpha-D-galactopyranose; UDP-2-acetamido-3-amino-2,3-dideoxy-alpha-D-glucuronate; UDP-2-acetamido-2-deoxy-alpha-D-ribo-hex-3-uluronate; dTDP-4-acetamido-4,6-dideoxy-alpha-D-galactose; GDP-4-dehydro-3,6-dideoxy-alpha-D-mannose; GDP-beta-L-colitose; GDP-4-amino-4,6-dideoxy-alpha-D-mannose; GDP-4-acetamido-4,6-dideoxy-alpha-D-mannose; dTDP-alpha-D-fucofuranose; UDP-2-acetamido-2,6-dideoxy-beta-L-talose; UDP-2-acetamido-2,6-dideoxy-beta-L-lyxo-4-hexulose; UDP-N-acetyl-beta-L-fucosamine; UDP-2-acetamido-2-deoxy-alpha-D-galacturonamide; UDP-2,3-dideoxy-2-acetamido-3-acetamidino-alpha-D-mannuronic acid; UDP-2-acetamido-4-(D-alanylamino)-2,4,6-trideoxy-alpha-D-glucopyranose; UDP-2-acetamido-4-(D-alanylamino)-2,4,6-trideoxy-alpha-D-mannopyranose; 2-Acetamido-4-(D-alanylamino)-2,4,6-trideoxy-D-mannopyranose; 5-N-Acetyl-7-N-(D-alanyl)-legionaminic acid; CMP-5-N-acetyl-7-N-(D-alanyl)-legionaminic acid; UDP-2,4-diacetamido-2,4,6-trideoxy-beta-L-idose; UDP-2,4-diacetamido-2,4,6-trideoxy-beta-L-gulose; 2,4-Diacetamido-2,4,6-trideoxy-beta-L-gulose; 5,7-Diacetamido-3,5,7,9-tetradeoxy-L-glycero-D-galacto-non-2-ulosonic acid; CMP-5,7-diacetamido-3,5,7,9-tetradeoxy-L-glycero-D-galacto-non-2-ulosonic acid; dTDP-3-acetamido-3,6-dideoxy-alpha-D-glucose; UDP-2-acetamido-2,6-dideoxy-beta-L-mannose; UDP-2-acetamido-2,6-dideoxy-beta-L-glucose; UDP-2-acetamido-2,6-dideoxy-alpha-D-galactose; UDP-2-acetamido-2,6-dideoxy-alpha-D-glucose; UDP-2,6-dideoxy-2-acetamidino-beta-L-galactose; UDP-4-amino-4,6-dideoxy-N-acetyl-beta-L-idosamine; GDP-N-formyl-alpha-D-perosamine; UDP-2-acetamido-4-amino-2,4,6-trideoxy-D-galactose; UDP-2-acetamido-2-deoxy-L-altruronic acid

## Modules complete in this genome
- dTDP-L-Rha biosynthesis, Glc-1P => dTDP-L-Rha (M00793)

## Related pathways
- Amino sugar and nucleotide sugar metabolism
